Organism: Luteibacter rhizovicinus DSM 16549. Proteins placed by automatic annotation (unreviewed entries).

Sub-pathway: GMP from XMP (L-Gln route)
Step 1 of 1: GMP synthase (glutamine-hydrolyzing) (EC 6.3.5.2). Genes: guaA (BJI69_18730, A0A0G9H5A1)
  XMP + L-glutamine + ATP + H2O = GMP + L-glutamate + AMP + diphosphate + 2 H(+) [RHEA:11680]

Pathway: GMP biosynthesis (purine metabolism) in Luteibacter rhizovicinus DSM 16549.
